A6IY18
Organism: Rattus norvegicus (translated from human by orthology)
Evidence: text mining, prediction, high-throughput screens or automatic expansion of pathway diagrams; not curated as such by hand
Identifier: A6IY18

Text-mined or predicted regulation:
1. Transcription factors without a cited paper, each regulates transcription of A6IY18: A6IHU9, E2f4, Fos, Mitf [PAZAR, DoRothEA confidence D]